Nicotinate and nicotinamide metabolism - Eubacterium limosum
KEGG pathway elim00760
Organism: Eubacterium limosum (Prokaryotes > Bacteria > Clostridia > Eubacterium)
Projected from a reference pathway through KEGG orthologs, so not all of it need apply to this organism.
Class: Metabolism > Metabolism of cofactors and vitamins

## NAD biosynthesis, aspartate => quinolinate => NAD (module M00115, complete in this genome)
Step 1: L-Aspartate => Iminoaspartate. L-Aspartate + Oxygen <=> Iminoaspartate + Hydrogen peroxide (R00481, EC 1.4.3.16). Catalysed by L-aspartate oxidase: B2M23_13960.
Step 2: Iminoaspartate => Quinolinate. Quinolinate + 2 H2O + Orthophosphate <=> Iminoaspartate + Glycerone phosphate (R04292, EC 2.5.1.72). Catalysed by quinolinate synthase: B2M23_13955.
Step 3: Quinolinate => Nicotinate D-ribonucleotide. Nicotinate D-ribonucleotide + Diphosphate + CO2 <=> Quinolinate + 5-Phospho-alpha-D-ribose 1-diphosphate (R03348, EC 2.4.2.19). Catalysed by nicotinate-nucleotide pyrophosphorylase (carboxylating): B2M23_13965.
Step 4: Nicotinate D-ribonucleotide <=> Deamino-NAD+. ATP + Nicotinate D-ribonucleotide <=> Diphosphate + Deamino-NAD+ (R03005, EC 2.7.7.18). Catalysed by nicotinate-nucleotide adenylyltransferase: B2M23_15545.
Step 5: Deamino-NAD+ => NAD+. ATP + Deamino-NAD+ + L-Glutamine + H2O <=> AMP + Diphosphate + NAD+ + L-Glutamate (R00257, EC 6.3.5.1). Catalysed by NAD+ synthase (glutamine-hydrolysing): B2M23_06060.

## Further reactions
2,3-Dimethylmaleate => (2R,3S)-2,3-Dimethylmalate. 2,3-Dimethylmaleate + H2O <=> (2R,3S)-2,3-Dimethylmalate (R03069, EC 4.2.1.85). Catalysed by dimethylmaleate hydratase large subunit: B2M23_20190; dimethylmaleate hydratase small subunit: B2M23_20185.
Nicotinate D-ribonucleotide <=> Nicotinate. Nicotinate D-ribonucleotide + Diphosphate + ADP + Orthophosphate <=> Nicotinate + 5-Phospho-alpha-D-ribose 1-diphosphate + ATP + H2O + H+ (R01724, EC 6.3.4.21). Catalysed by nicotinate phosphoribosyltransferase: B2M23_05935.
Nicotinate D-ribonucleotide => Nicotinate D-ribonucleoside. Nicotinate D-ribonucleotide + H2O <=> Nicotinate D-ribonucleoside + Orthophosphate (R03346, EC 3.1.3.5). Catalysed by 5'-nucleotidase: B2M23_03290; 5'-nucleotidase / UDP-sugar diphosphatase: B2M23_00405, B2M23_11945, B2M23_13415.
Deamino-NAD+ => Nicotinate D-ribonucleotide. Deamino-NAD+ + H2O <=> AMP + Nicotinate D-ribonucleotide (R03004, EC 3.6.1.22). Catalysed by NAD+ diphosphatase: B2M23_12550.
NAD+ => Nicotinamide D-ribonucleotide. NAD+ + H2O <=> AMP + Nicotinamide D-ribonucleotide (R00103, EC 3.6.1.22). Catalysed by NAD+ diphosphatase: B2M23_12550.
Nicotinamide D-ribonucleotide <=> NAD+. ATP + Nicotinamide D-ribonucleotide <=> Diphosphate + NAD+ (R00137, EC 2.7.7.18). Catalysed by nicotinate-nucleotide adenylyltransferase: B2M23_15545.
NAD+ => NADP+. ATP + NAD+ <=> ADP + NADP+ (R00104, EC 2.7.1.23). Catalysed by NAD+ kinase: B2M23_09555.
NAD+ => Nicotinamide. NAD+ + Histone N6-acetyl-L-lysine + H2O <=> Nicotinamide + Histone-L-lysine + O-Acetyl-ADP-ribose + H+ (R10633, EC 2.3.1.286). Catalysed by NAD-dependent protein deacetylase/lipoamidase: B2M23_20340.
NAD+ => Nicotinamide. NAD+ + Protein N6-acetyl-L-lysine + H2O <=> Nicotinamide + Protein lysine + O-Acetyl-ADP-ribose + H+ (R10634, EC 2.3.1.286). Catalysed by NAD-dependent protein deacetylase/lipoamidase: B2M23_20340.
Nicotinamide D-ribonucleotide => Nicotinamide-beta-riboside. Nicotinamide D-ribonucleotide + H2O <=> Nicotinamide-beta-riboside + Orthophosphate (R02323, EC 3.1.3.5). Catalysed by 5'-nucleotidase: B2M23_03290; 5'-nucleotidase / UDP-sugar diphosphatase: B2M23_00405, B2M23_11945, B2M23_13415.

## Modules complete in this genome
NAD biosynthesis, aspartate => quinolinate => NAD (M00115)
